Chloroalkane and chloroalkene degradation - Halobacterium noricense
KEGG pathway hno00625
Organism: Halobacterium noricense (Prokaryotes > Archaea > Methanobacteriota > Halobacterium)
Projected from a reference pathway through KEGG orthologs, so not all of it need apply to this organism.
Class: Metabolism > Xenobiotics biodegradation and metabolism

## Reactions
* Chloroacetaldehyde => Chloroacetic acid. Chloroacetaldehyde + NAD+ + H2O <=> Chloroacetic acid + NADH + H+ (R05286, EC 1.2.1.3). Catalysed by aldehyde dehydrogenase (NAD+): LT974_04235, LT974_08660, LT974_08835.
* Chloroacetic acid => Glycolate. Chloroacetic acid + H2O <=> Glycolate + Hydrochloric acid (R05287, EC 3.8.1.2). Catalysed by 2-haloacid dehalogenase: LT974_05465.
* trans-3-Chloro-2-propene-1-ol => trans-3-Chloroallyl aldehyde. trans-3-Chloro-2-propene-1-ol + NAD+ <=> trans-3-Chloroallyl aldehyde + NADH + H+ (R05233, EC 1.1.1.1). Catalysed by alcohol dehydrogenase: LT974_00780, LT974_08520.
* trans-3-Chloroallyl aldehyde => trans-3-Chloroacrylic acid. trans-3-Chloroallyl aldehyde + H2O <=> trans-3-Chloroacrylic acid + 2 H+ (R05237, EC 1.2.1.3). Catalysed by aldehyde dehydrogenase (NAD+): LT974_04235, LT974_08660, LT974_08835.
* cis-3-Chloro-2-propene-1-ol => cis-3-Chloroallyl aldehyde. cis-3-Chloro-2-propene-1-ol + NAD+ <=> cis-3-Chloroallyl aldehyde + NADH + H+ (R05234, EC 1.1.1.1). Catalysed by alcohol dehydrogenase: LT974_00780, LT974_08520.
* cis-3-Chloroallyl aldehyde => cis-3-Chloroacrylic acid. cis-3-Chloroallyl aldehyde + H2O <=> cis-3-Chloroacrylic acid + 2 H+ (R05238, EC 1.2.1.3). Catalysed by aldehyde dehydrogenase (NAD+): LT974_04235, LT974_08660, LT974_08835.
